putrescine biosynthesis II

Organism: Brassica rapa FPsc
Source: Brapa_FPscCyc table of 20180702 (computationally predicted pathway/genome database)

Reactions in order:
1. L-arginine + H+ => agmatine + CO2 (EC 4.1.1.19; ARGDECARBOX-RXN; location: periplasm (sensu Gram-negative Bacteria), cytosol)
   enzyme: arginine decarboxylase, biosynthetic, encoded by Brara.A00352, Brara.A00353, Brara.H01183, Brara.K00332
2. H2O + agmatine => ammonium + N-carbamoylputrescine (EC 3.5.3.12; AGMATINE-DEIMINASE-RXN)
   enzyme: agmatine deaminase, encoded by Brara.C00333, Brara.J02447
3. 2 H+ + N-carbamoylputrescine + H2O => putrescine + CO2 + ammonium (EC 3.5.1.53; N-CARBAMOYLPUTRESCINE-AMIDASE-RXN)
   enzyme: N-carbamoylputrescine amidohydrolase, encoded by Brara.D01638

Genes (7): Brara.A00352, Brara.A00353, Brara.H01183, Brara.K00332, Brara.C00333, Brara.J02447, Brara.D01638

Identifier: PWY-43
Pathway class: Putrescine Biosynthesis
Linked pathways: putrescine -> spermidine biosynthesis I
Evidence in the reference record: computational

Summary (from the reference record of this pathway):
General Information: The polyamines (the most common of which are putrescine, spermidine and spermine) are a group of positively charged organic polycations that are involved in many biological processes, including binding to nucleic acids, stabilizing membranes, and stimulating several enzymes. In plants, polyamines have been involved in senescence and morphogenesis [PMID 11537482]. Their specific molecular functions in vivo are however not yet fully understood. putrescine and spermidine are found in all life forms, and spermine is found mostly in eukaryotes. putrescine is formed from L-arginine by arginine decarboxylase (ADC) (this pathway or, putatively, via putrescine biosynthesis I). [Note: putrescine can also be formed directly from L-ornithine by ornithine decarboxylase (ODC; EC 4.1.1.7). However, it has been shown in the literature that Arabidopsis thaliana most likely lacks enzymes catalyzing reaction EC 4.1.1.17 [PMID 11576438] (but is present in other plant species).] There are two flavors of the ADC pathway. In both cases L-arginine is first converted to agmatine by a biosynthetic arginine decarboxylase. However, in enterobacteria and mycobacteria agmatine is converted directly to putrescine by the enzyme agmatinase (this pathway), while in higher plants, Pseudomonas spp., Aeromonas spp., and lactic bacteria, agmatine is first hydrolyzed by agmatine deiminase into N-carbamoylputrescine and ammonia, and putrescine is formed by removal of the ureido group from N-carbamoylputrescine by the enzyme N-carbamoylputrescine amidohydrolase (this pathway).
